# Predicted complex HSD17B7-ITPK1-P2RY10-TTC38
Organism: Homo sapiens
Complex Portal accession: CPX-21177

Components:
P2RY10 (Putative P2Y purinoceptor 10, UniProt O00398)
HSD17B7 (3-keto-steroid reductase/17-beta-hydroxysteroid dehydrogenase 7, UniProt P56937)
ITPK1 (Inositol-tetrakisphosphate 1-kinase, UniProt Q13572)
TTC38 (Tetratricopeptide repeat protein 38, UniProt Q5R3I4)

hu.MAP: huMAP3_12857.1
Evidence: machine learning method evidence used in automatic assertion (ECO:0008004)